2792979.8 (emmamglass/bacterialvaginosis_interactions): Alanine, aspartate and glutamate metabolism
Organism: Gardnerella swidsinskii
12 reactions and 17 genes.
The model file names no subsystems; reactions are grouped by the subsystem or pathway that their identifiers have in BiGG, VMH, KEGG or MetaCyc, so a group may be only a fragment of its pathway.
Identifiers like mcg:GL4_3123 are KEGG genes, often of other species, which seem to stand in for this genome's matching genes.

- NADP + 2 L-Glutamate <-> NADPH + 2-Oxoglutarate + L-Glutamine + H+ in the cytosol. GOGAT (EC 1.4.1.13), encoded by mcg:GL4_3123 or dms:E8L03_11935.
- H2O + NADP + L-Glutamate <-> NH3 + NADPH + 2-Oxoglutarate + H+ in the cytosol. Glutamate Dehydrogenase 2 (EC 1.4.1.3, 1.4.1.4), encoded by mcg:GL4_3123 or dms:E8L03_11935.
- 2-Oxoglutarate + L-Aspartate <-> Oxaloacetate + L-Glutamate in the cytosol. 2-oxoglutarate-glutamate aminotransferase (EC 2.6.1.1), encoded by gva:HMPREF0424_1220.
- 2-Oxoglutarate + L-Alanine <-> Pyruvate + L-Glutamate in the cytosol. ALT (EC 2.6.1.2), encoded by gva:HMPREF0424_0819 or gva:HMPREF0424_1311.
- ATP + NH3 + L-Glutamate -> ADP + Phosphate + L-Glutamine + H+ in the cytosol. Glutamate-Ammonia Ligase (EC 6.3.1.2), encoded by gva:HMPREF0424_1112 or gva:HMPREF0424_1140.
- H2O + L-Glutamine -> NH3 + L-Glutamate in the cytosol. GLUN (EC 3.5.1.2, 3.5.1.38, 6.3.5.4), encoded by gva:HMPREF0424_0918 or gva:HMPREF0424_0917 or haxi:HAALTHF_04080n.
- L-Glutamine + D-fructose-6-phosphate <-> L-Glutamate + D-Glucosamine phosphate in the cytosol. Glucosamine--Fructose-6-Phosphate Aminotransferase (Isomerizing) (EC 2.6.1.16), encoded by gva:HMPREF0424_1065.
- H2O + ATP + L-Aspartate + L-Glutamine -> PPi + AMP + L-Glutamate + 2 H+ + L-Asparagine in the cytosol. AS (EC 6.3.5.4), encoded by gva:HMPREF0424_0474.
- L-Asparagine + H2O -> NH3 + L-Aspartate in the cytosol. ASNN (EC 3.5.1.1, 3.5.1.38), encoded by frc:KX01_641.
- L-Aspartate <-> D-Aspartate in the cytosol. Aspartate Racemase (EC 5.1.1.13), encoded by gva:HMPREF0424_0465.
- Citrulline + ATP + L-Aspartate -> L-Argininosuccinate + PPi + AMP + 2 H+ in the cytosol. ARGSS (EC 6.3.4.5), encoded by gva:HMPREF0424_0674.
- L-Argininosuccinate <-> L-Arginine + Fumarate in the cytosol. 2-(Nomega-L-arginino)succinate arginine-lyase (fumarate-forming) (EC 4.3.2.1), encoded by gva:HMPREF0424_0675 or cbol:CGC65_22565.